Limonene and pinene degradation in Sutterella megalosphaeroides
Subsystem of 2259134.3 (emmamglass/PATHGENN), a genome-scale metabolic model of Sutterella megalosphaeroides. It holds 4 reactions and 3 genes.
The model file names no subsystems; reactions are grouped by the subsystem or pathway that their identifiers have in BiGG, VMH, KEGG or MetaCyc, so a group may be only a fragment of its pathway.
Gene identifiers with a prefix, such as sutt:SUTMEG_12740, appear to be sequence matches in KEGG and can belong to other species.

1. Perillyl-alcohol:NAD+ oxidoreductase (rxn02772_c), EC 1.1.1.144
   Perillyl alcohol + NAD <=> Perillaldehyde + NADH + H+  (cytosol)
   Genes: ag:AAC25032

2. Aldehyde:NAD+ oxidoreductase (rxn04234_c), EC 1.2.1.3
   H2O + NAD + Perillaldehyde <=> Perillic acid + NADH + 2 H+  (cytosol)
   Genes: sutt:SUTMEG_12740

3. cis-2-Methyl-5-isopropylhexa-2,5-dienoyl-CoA hydro-lyase (rxn04274_c), EC 4.2.1.17
   cis-2-Methyl-5-isopropylhexa-2,5-dienoyl-CoA + H2O <=> 3-Hydroxy-2,6-dimethyl-5-methylene-heptanoyl-CoA  (cytosol)
   Genes: rav:AAT18_02535

4. trans-2-Methyl-5-isopropylhexa-2,5-dienoyl-CoA hydro-lyase (rxn04275_c), EC 4.2.1.17
   trans-2-Methyl-5-isopropylhexa-2,5-dienoyl-CoA + H2O <=> 3-Hydroxy-2,6-dimethyl-5-methylene-heptanoyl-CoA  (cytosol)
   Genes: rav:AAT18_02535